Organism: Desulfohalobium retbaense DSM 5692, genome GCF_000024325.1 (Thermodesulfobacteriota); 11 of 16 orthologous groups of one pathway present.

- RsmA, 16S rRNA A1518 and A1519 N6-dimethyltransferase RsmA/KsgA/DIM1 (COG0030; EC 2.1.1.182): DRET_RS09490 (WP_015752328.1, 272 aa)
  adenosine(1518)/adenosine(1519) in 16S rRNA + 4 S-adenosyl-L-methionine = N(6)-dimethyladenosine(1518)/N(6)-dimethyladenosine(1519) in 16S rRNA + 4 S-adenosyl-L-homocysteine + 4 H(+)
- RsmB, 16S rRNA C967 or C1407 C5-methylase, RsmB/RsmF family (COG0144; EC 2.1.1.176): DRET_RS00095 (WP_012813869.1, 429 aa), DRET_RS12310 (WP_015752871.1, 421 aa)
  cytidine(967) in 16S rRNA + S-adenosyl-L-methionine = 5-methylcytidine(967) in 16S rRNA + S-adenosyl-L-homocysteine + H(+)
- RsmD, 16S rRNA G966 N2-methylase RsmD (COG0742; EC 2.1.1.171): DRET_RS08345 (WP_015752103.1, 186 aa)
  guanosine(966) in 16S rRNA + S-adenosyl-L-methionine = N(2)-methylguanosine(966) in 16S rRNA + S-adenosyl-L-homocysteine + H(+)
- RsmE, 16S rRNA U1498 N3-methylase RsmE (COG1385; EC 2.1.1.193): DRET_RS07770 (WP_015751990.1, 244 aa)
  uridine(1498) in 16S rRNA + S-adenosyl-L-methionine = N(3)-methyluridine(1498) in 16S rRNA + S-adenosyl-L-homocysteine + H(+)
- RsmG, 16S rRNA G527 N7-methylase RsmG (COG0357; EC 2.1.1.170): DRET_RS06600 (WP_015751753.1, 219 aa)
  guanosine(527) in 16S rRNA + S-adenosyl-L-methionine = N(7)-methylguanosine(527) in 16S rRNA + S-adenosyl-L-homocysteine
- RmsH, 16S rRNA C1402 N4-methylase RsmH (COG0275; EC 2.1.1.199): DRET_RS03700 (WP_015751188.1, 332 aa)
  cytidine(1402) in 16S rRNA + S-adenosyl-L-methionine = N(4)-methylcytidine(1402) in 16S rRNA + S-adenosyl-L-homocysteine + H(+)
- RsmI, 16S rRNA C1402 (ribose-2'-O) methylase RsmI (COG0313; EC 2.1.1.198): DRET_RS10075 (WP_015752444.1, 279 aa)
  cytidine(1402) in 16S rRNA + S-adenosyl-L-methionine = 2'-O-methylcytidine(1402) in 16S rRNA + S-adenosyl-L-homocysteine + H(+)
- RimM, 16S rRNA maturation factor RimM (COG0806): DRET_RS10100 (WP_015752449.1, 182 aa)
- RsuA, 16S rRNA U516 or 23S rRNA U2605 pseudouridylate synthase RsuA (COG1187; EC 5.4.99.19): DRET_RS04065 (WP_052293325.1, 257 aa)
  uridine(516) in 16S rRNA = pseudouridine(516) in 16S rRNA
- YbeY, 16S rRNA maturation RNase YbeY (COG0319): DRET_RS08660 (WP_015752159.1, 144 aa)
- RlmE, 16S rRNA U1369 methylase RlmE/FtsJ (COG0293): DRET_RS08765 (WP_015752176.1, 199 aa)
Not found in this genome: RsmC (COG2813), IMP4 (COG2136), Nop10 (COG2260), Tsr3 (COG2042), GAR1 (COG3277)

Pathway or system: 16S rRNA modification.
